A KEGG organism pathway
Organism: Pseudomonas canadensis (Prokaryotes > Bacteria > other Gammaproteobacteria > Pseudomonas)
Projected from a reference pathway through KEGG orthologs, so not all of it need apply to this organism.

[Reaction sequence 1 (genes listed for only part of it)]
1. 5-Phospho-alpha-D-ribose 1-diphosphate <=> 1-(5-Phospho-D-ribosyl)-ATP. 1-(5-Phospho-D-ribosyl)-ATP + Diphosphate <=> ATP + 5-Phospho-alpha-D-ribose 1-diphosphate (R01071, EC 2.4.2.17). Catalysed by ATP phosphoribosyltransferase: hisG (V6L78_30100); ATP phosphoribosyltransferase regulatory subunit: V6L78_00765.
2. 1-(5-Phospho-D-ribosyl)-ATP => Phosphoribosyl-AMP. 1-(5-Phospho-D-ribosyl)-ATP + H2O <=> Phosphoribosyl-AMP + Diphosphate (R04035, EC 3.6.1.31). Catalysed by phosphoribosyl-ATP pyrophosphohydrolase: V6L78_01445.
3. Phosphoribosyl-AMP => 5-(5-Phospho-D-ribosylaminoformimino)-1-(5-phosphoribosyl)-imidazole-4-carboxamide. Phosphoribosyl-AMP + H2O <=> 5-(5-Phospho-D-ribosylaminoformimino)-1-(5-phosphoribosyl)-imidazole-4-carboxamide (R04037, EC 3.5.4.19). Catalysed by phosphoribosyl-AMP cyclohydrolase: hisI (V6L78_01440), hisI (V6L78_03540).
4. 5-(5-Phospho-D-ribosylaminoformimino)-1-(5-phosphoribosyl)-imidazole-4-carboxamide <=> N-(5'-Phospho-D-1'-ribulosylformimino)-5-amino-1-(5''-phospho-D-ribosyl)-4-imidazolecarboxamide (R04640, EC 5.3.1.16). Catalysed by phosphoribosylformimino-5-aminoimidazole carboxamide ribotide isomerase: hisA (V6L78_01725).
5. N-(5'-Phospho-D-1'-ribulosylformimino)-5-amino-1-(5''-phospho-D-ribosyl)-4-imidazolecarboxamide => D-erythro-1-(Imidazol-4-yl)glycerol 3-phosphate. N-(5'-Phospho-D-1'-ribulosylformimino)-5-amino-1-(5''-phospho-D-ribosyl)-4-imidazolecarboxamide + L-Glutamine <=> D-erythro-1-(Imidazol-4-yl)glycerol 3-phosphate + 1-(5'-Phosphoribosyl)-5-amino-4-imidazolecarboxamide + L-Glutamate (R04558, EC 4.3.2.10). Catalysed by imidazole glycerol-phosphate synthase subunit HisF: hisF (V6L78_01720); imidazole glycerol-phosphate synthase subunit HisH: hisH (V6L78_01735).
6. D-erythro-1-(Imidazol-4-yl)glycerol 3-phosphate => 3-(Imidazol-4-yl)-2-oxopropyl phosphate. D-erythro-1-(Imidazol-4-yl)glycerol 3-phosphate <=> 3-(Imidazol-4-yl)-2-oxopropyl phosphate + H2O (R03457, EC 4.2.1.19). Catalysed by imidazoleglycerol-phosphate dehydratase: hisB (V6L78_01740).
7. 3-(Imidazol-4-yl)-2-oxopropyl phosphate <=> L-Histidinol phosphate. L-Histidinol phosphate + 2-Oxoglutarate <=> 3-(Imidazol-4-yl)-2-oxopropyl phosphate + L-Glutamate (R03243, EC 2.6.1.9). Catalysed by histidinol-phosphate aminotransferase: V6L78_08865, hisC (V6L78_25865), hisC (V6L78_30090).
8. L-Histidinol phosphate => L-Histidinol. Reaction R03013. No gene is listed for this step.
9. L-Histidinol => L-Histidinal. L-Histidinol + NAD+ <=> L-Histidinal + NADH + H+ (R03012, EC 1.1.1.23). Catalysed by histidinol dehydrogenase: hisD (V6L78_30095).
10. L-Histidinal => L-Histidine. L-Histidinal + H2O + NAD+ <=> L-Histidine + NADH + H+ (R01163, EC 1.1.1.23). Catalysed by histidinol dehydrogenase: hisD.

[Reaction sequence 2]
1. L-Histidine => Urocanate. L-Histidine <=> Urocanate + Ammonia (R01168, EC 4.3.1.3). Catalysed by histidine ammonia-lyase: V6L78_01205, hutH (V6L78_01540), hutH (V6L78_01545), V6L78_10355.
2. Urocanate => 4-Imidazolone-5-propanoate. 4-Imidazolone-5-propanoate <=> Urocanate + H2O (R02914, EC 4.2.1.49). Catalysed by urocanate hydratase: hutU (V6L78_01570).
3. 4-Imidazolone-5-propanoate => N-Formimino-L-glutamate. 4-Imidazolone-5-propanoate + H2O <=> N-Formimino-L-glutamate (R02288, EC 3.5.2.7). Catalysed by imidazolonepropionase: hutI (V6L78_01530).
4. N-Formimino-L-glutamate => N-Formyl-L-glutamate. N-Formimino-L-glutamate + H2O <=> N-Formyl-L-glutamate + Ammonia (R02286, EC 3.5.3.13). Catalysed by formimidoylglutamate deiminase: V6L78_01585.
5. N-Formyl-L-glutamate => L-Glutamate. N-Formyl-L-glutamate + H2O <=> Formate + L-Glutamate (R00525, EC 3.5.1.68). Catalysed by N-formylglutamate deformylase: hutG (V6L78_01525).

[Further reactions]
N-Methylhistamine => Methylimidazole acetaldehyde. N-Methylhistamine + H2O + Oxygen <=> Methylimidazole acetaldehyde + Ammonia + Hydrogen peroxide (R04674, EC 1.4.3.4). Catalysed by monoamine oxidase: V6L78_14375.

The pathway described above: Histidine metabolism - Pseudomonas canadensis
KEGG pathway pcaa00340
Class: Metabolism > Amino acid metabolism

[Modules complete in this genome]
Histidine biosynthesis, PRPP => histidine (M00026)
Histidine degradation, histidine => N-formiminoglutamate => glutamate (M00045)
